Organism: Aminipila luticellarii JN-18, genome GCF_004103735.1 (Clostridia); 9 of 16 orthologous groups of one pathway present.

- RsmA, 16S rRNA A1518 and A1519 N6-dimethyltransferase RsmA/KsgA/DIM1 (COG0030; EC 2.1.1.182): EQM06_RS00265 (WP_128744435.1, 294 aa)
- RsmB, 16S rRNA C967 or C1407 C5-methylase, RsmB/RsmF family (COG0144; EC 2.1.1.176): EQM06_RS08015 (WP_128745837.1, 431 aa)
- RsmD, 16S rRNA G966 N2-methylase RsmD (COG0742; EC 2.1.1.171): EQM06_RS05935 (WP_128745457.1, 178 aa)
- RsmE, 16S rRNA U1498 N3-methylase RsmE (COG1385; EC 2.1.1.193): EQM06_RS05305 (WP_128745342.1, 245 aa)
- RsmG, 16S rRNA G527 N7-methylase RsmG (COG0357; EC 2.1.1.170): EQM06_RS12775 (WP_128746732.1, 238 aa)
- RmsH, 16S rRNA C1402 N4-methylase RsmH (COG0275; EC 2.1.1.199): EQM06_RS08840 (WP_128746013.1, 312 aa)
- RimM, 16S rRNA maturation factor RimM (COG0806): EQM06_RS07845 (WP_128745806.1, 165 aa)
- RsuA, 16S rRNA U516 or 23S rRNA U2605 pseudouridylate synthase RsuA (COG1187; EC 5.4.99.19): EQM06_RS11775 (WP_128746554.1, 235 aa)
- YbeY, 16S rRNA maturation RNase YbeY (COG0319): EQM06_RS05370 (WP_128745353.1, 150 aa)
Not found in this genome: RsmC (COG2813), RsmI (COG0313), IMP4 (COG2136), Nop10 (COG2260), Tsr3 (COG2042), GAR1 (COG3277), RlmE (COG0293)

Pathway or system: 16S rRNA modification.
